Iron-sulfur cluster biosynthesis in Mucilaginibacter conchicola

Class: Cofactor biosynthesis. Proteins placed by automatic annotation (unreviewed entries).

Member: cysteine desulfurase (EC 2.8.1.7). Genes: iscS (D0C36_17810, A0A372NPD3)
  (sulfur carrier)-H + L-cysteine = (sulfur carrier)-SH + L-alanine [RHEA:43892]
